TINAGL1
Organism: Homo sapiens
Evidence: text mining, prediction, high-throughput screens or automatic expansion of pathway diagrams; not curated as such by hand
Identifier: Q9GZM7
Protein name: Tubulointerstitial nephritis antigen-like

Text-mined or predicted regulation:
- GATA2 (Endothelial transcription factor GATA-2) regulates transcription of TINAGL1 [ARACNe-GTEx, ENCODE-distal, PAZAR, DoRothEA confidence D; PMID 21808000]
- TAL1 (T-cell acute lymphocytic leukemia protein 1) regulates transcription of TINAGL1 [ARACNe-GTEx, PAZAR, DoRothEA confidence D; PMID 21795385]
- Transcription factors without a cited paper, each regulates transcription of TINAGL1: BATF, BCL11A, E2F6, EP300, JUND, MAX, NFKB1, PBX3, SP1, SPI1 [ENCODE-distal]; BRF2, KLF6 [ReMap, DoRothEA confidence D]; CEBPA [JASPAR, PAZAR, DoRothEA confidence C]; CREB1, NFIC [RegNetwork, TRED, DoRothEA confidence D]; CTCF, E2F1, EGR1, FOS, FOXA1, GATA3, HNF4A, MITF, PRDM14, TFAP2C [PAZAR, DoRothEA confidence D]; ESR1 [HOCOMOCO, PAZAR, DoRothEA confidence C]